MapMan bin: Protein modification > phosphorylation > protein serine/threonine phosphatase superfamily > PPP Fe-Zn-dependent phosphatase families > PP2A-class  phosphatase complexes > regulatory component B1
Species: Pisum sativum
Database: MapMan bin assignment (PLAZA 5.0)
Identifier: 18.4.25.1.2.3
Parent bin: Protein modification > phosphorylation > protein serine/threonine phosphatase superfamily > PPP Fe-Zn-dependent phosphatase families > PP2A-class  phosphatase complexes

Genes assigned to this bin (10):
Psat1g082440, Psat3g039960, Psat4g042520, Psat5g026720, Psat5g093960, Psat5g112000, Psat6g030680, Psat6g075040, Psat6g230200, Psat6g232080
